Organism: Solanum lycopersicum
Source: TomatoCyc table of 20230103 (computationally predicted pathway/genome database)

Reactions in order:
1. S-methyl-5'-thioadenosine + H2O => 5-(methylsulfanyl)-D-ribose + adenine (EC 3.2.2.9, 3.2.2.16)
   enzyme: 5'-methylthioadenosine nucleosidase, encoded by Solyc01g111060.4
2. ATP + 5-(methylsulfanyl)-D-ribose => H+ + ADP + S-methyl-5-thio-α-D-ribose 1-phosphate (EC 2.7.1.100)
   enzyme: MTR kinase, encoded by Solyc01g107550.3

Genes (2): Solyc01g111060, Solyc01g107550

The pathway described above is: S-methyl-5'-thioadenosine degradation I

Identifier: PWY-6754
Pathway class: S-methyl-5'-thioadenosine Degradation
Part of: L-methionine salvage cycle II (plants); L-methionine salvage cycle I (bacteria and plants)
Linked pathways: S-methyl-5'-thioadenosine -> spermine biosynthesis -> spermidine biosynthesis I
Evidence in the reference record: experimental
References: PMID 15557090

Summary (from the reference record of this pathway):
General Background S-methyl-5'-thioadenosine (MTA) is a side product in the biosynthesis of several important compounds. An important case is polyamine synthesis, where L-methionine is consumed through the utilization of S-adenosyl-L-methionine (SAM) in a reaction that releases MTA (see the pathway superpathway of polyamine biosynthesis II). MTA is a strong inhibitor of polyamine biosynthesis and transmethylation reactions, and its concentration needs to be tightly regulated. Another example is found in the pathogen Pseudomonas aeruginosa, where MTA is a by product in the synthesis of the autoinducer compounds PAI-1 and PAI-2 (see autoinducer AI-1 biosynthesis). To ensure that the pathways that produce MTA as a byproduct are not blocked, the organism must remove this compound. The most common way of achieving it is through the methionine salvage pathway, in which MTA is recycled through a series of reactions back to AMP and L-methionine. While the methionine salvage pathway is widely conserved, its initial steps, converting MTA to S-methyl-5-thio-α-D-ribose 1-phosphate, differ among microorganisms and plants (such as the bacteria Klebsiella pneumoniae [PMID 8694776] and Bacillus subtilis [PMID 12022921]), protozoans (such as Giardia intestinalis and Plasmodium falciparum [PMID 2854458]) and mammalian cells. The different routes employed by these organisms are described in the different pathways under S-methyl-5'-thioadenosine Degradation. About This Pathway This pathway is found mostly in bacteria and plants. In it MTA is degraded to S-methyl-5-thio-α-D-ribose 1-phosphate (MTRP) in two steps; MTA is initially cleaved to adenine and S-methyl-5-thio-D-ribose (MTR) by 5'-methylthioadenosine nucleosidase, followed by phosphorylation of MTR to MTRP by 5'-methylthioribose kinase.
